Threonine and Lysine Metabolism in Novosphingobium fuchskuhlense FNE08 7
Subsystem of EMBL GEMs Novosphingobium fuchskuhlense FNE08 7, a genome-scale metabolic model of Novosphingobium fuchskuhlense FNE08 7. It holds 13 reactions and 16 genes.
The model file names no subsystems; reactions are grouped by the subsystem or pathway that their identifiers have in BiGG, VMH, KEGG or MetaCyc, so a group may be only a fragment of its pathway.

1. Aspartate kinase, EC 2.7.2.4
   L-Aspartate + ATP <-> 4-Phospho-L-aspartate + ADP  (cytosol)
   Genes: WP_067906616.1

2. Aspartate-semialdehyde dehydrogenase, EC 1.2.1.11
   L-Aspartate 4-semialdehyde + NADP+ + Phosphate <-> 4-Phospho-L-aspartate + H+ + NADPH  (cytosol)
   Genes: WP_067908390.1

3. L-allo-threonine dehydrogenase, EC 1.1.1.381
   L-Allo-threonine + NADP+ <-> L-2-Amino-3-oxobutanoate + H+ + NADPH  (cytosol)
   Genes: WP_067910911.1

4. Homoserine dehydrogenase (NADPH), EC 1.1.1.3
   L-Homoserine + NADP+ <-> L-Aspartate 4-semialdehyde + H+ + NADPH  (cytosol)
   Genes: WP_067906522.1

5. Dihydrodipicolinate synthase
   L-Aspartate 4-semialdehyde + Pyruvate -> 2,3-Dihydrodipicolinate + H+ + 2 H2O  (cytosol)
   Genes: WP_067908686.1

6. Dihydrodipicolinate reductase (NADPH), EC 1.3.1.26
   2,3-Dihydrodipicolinate + H+ + NADPH -> NADP+ + 2,3,4,5-Tetrahydrodipicolinate  (cytosol)
   Genes: WP_067906600.1

7. Tetrahydrodipicolinate succinylase, EC 2.3.1.117
   H2O + Succinyl-CoA + 2,3,4,5-Tetrahydrodipicolinate -> CoA + N-Succinyl-2-L-amino-6-oxoheptanedioate  (cytosol)
   Genes: WP_067910963.1

8. Succinyldiaminopimelate transaminase, EC 2.6.1.17
   2-Oxoglutarate + N-Succinyl-LL-2,6-diaminoheptanedioate <-> L-Glutamate + N-Succinyl-2-L-amino-6-oxoheptanedioate  (cytosol)
   Genes: WP_067906170.1 or WP_067912584.1

9. Homoserine kinase, EC 2.7.1.39
   ATP + L-Homoserine -> ADP + H+ + O-Phospho-L-homoserine  (cytosol)
   Genes: WP_067912799.1

10. Threonine synthase, EC 4.2.3.1
   H2O + O-Phospho-L-homoserine -> Phosphate + L-Threonine  (cytosol)
   Genes: WP_067907638.1

11. Succinyl-diaminopimelate desuccinylase, EC 3.5.1.18
   H2O + N-Succinyl-LL-2,6-diaminoheptanedioate -> LL-2,6-Diaminoheptanedioate + Succinate  (cytosol)
   Genes: WP_067906849.1 or WP_082698197.1

12. Diaminopimelate epimerase, EC 5.1.1.7
   LL-2,6-Diaminoheptanedioate <-> Meso-2,6-Diaminoheptanedioate  (cytosol)
   Genes: WP_067908357.1

13. Diaminopimelate decarboxylase, EC 4.1.1.20
   Meso-2,6-Diaminoheptanedioate + H+ -> CO2 + L-Lysine  (cytosol)
   Genes: WP_067907583.1 or WP_067908743.1